Organism: Blastococcus haudaquaticus. Proteins placed by automatic annotation (unreviewed entries).

Sub-pathway: UDP from UMP (UMPK route)
Step 1 of 1: UMP kinase (EC 2.7.4.22). Genes: pyrH (SAMN06272739_0077, A0A286GD46)
  UMP + ATP = UDP + ADP [RHEA:24400]

Sub-pathway: CTP from UDP
Step 2 of 2: CTP synthase (glutamine hydrolyzing) (EC 6.3.4.2). Genes: pyrG (SAMN06272739_1388, A0A286GNX5)
  UTP + L-glutamine + ATP + H2O = CTP + L-glutamate + ADP + phosphate + 2 H(+) [RHEA:26426]
  L-glutamine + H2O = L-glutamate + NH4(+) [RHEA:15889]
  UTP + NH4(+) + ATP = CTP + ADP + phosphate + 2 H(+) [RHEA:16597]

Pathway: CTP biosynthesis via de novo pathway (pyrimidine metabolism) in Blastococcus haudaquaticus.
